Organism: Phenylobacterium kunshanense. Proteins placed by automatic annotation (unreviewed entries).

Sub-pathway: heme O from protoheme
Step 1 of 1: heme o synthase (EC 2.5.1.141). Genes: ctaB (DJ019_14140, A0A328BAV4)
  heme b + (2E,6E)-farnesyl diphosphate + H2O = Fe(II)-heme o + diphosphate [RHEA:28070]

Pathway: heme O biosynthesis (porphyrin-containing compound metabolism) in Phenylobacterium kunshanense.
